Pathway: Pentose and glucuronate interconversions - Rahnella aceris Y9602
KEGG pathway rah00040
Organism: Rahnella aceris Y9602 (Prokaryotes > Bacteria > Enterobacteria > Rahnella)
Genes are placed on KEGG's reference pathway by orthology. The organism may not use every step.
Class: Metabolism > Carbohydrate metabolism

Glucuronate degradation, glucuronate => pyruvate + glyceraldehyde-3P (module M00061, complete in this genome):
(1) D-Glucuronate <=> D-Fructuronate (R01482, EC 5.3.1.12). Catalysed by glucuronate isomerase: Rahaq_3924.
(2) D-Fructuronate <=> D-Mannonate. D-Mannonate + NAD+ <=> D-Fructuronate + NADH + H+ (R02454, EC 1.1.1.57). Catalysed by fructuronate reductase: Rahaq_1330.
(3) D-Mannonate <=> 2-Dehydro-3-deoxy-D-gluconate. D-Mannonate <=> 2-Dehydro-3-deoxy-D-gluconate + H2O (R05606, EC 4.2.1.8). Catalysed by mannonate dehydratase: Rahaq_2145; mannonate dehydratase: Rahaq_1073, Rahaq_4722.
(4) 2-Dehydro-3-deoxy-D-gluconate <=> 2-Dehydro-3-deoxy-6-phospho-D-gluconate. ATP + 2-Dehydro-3-deoxy-D-gluconate <=> ADP + 2-Dehydro-3-deoxy-6-phospho-D-gluconate (R01541, EC 2.7.1.45). Catalysed by 2-dehydro-3-deoxygluconokinase: Rahaq_0112.
(5) 2-Dehydro-3-deoxy-6-phospho-D-gluconate <=> Pyruvate + D-Glyceraldehyde 3-phosphate. 2-Dehydro-3-deoxy-6-phospho-D-gluconate <=> D-Glyceraldehyde 3-phosphate + Pyruvate (R05605, EC 4.1.2.14). Catalysed by 2-dehydro-3-deoxyphosphogluconate aldolase / (4S)-4-hydroxy-2-oxoglutarate aldolase: Rahaq_1999, Rahaq_2350.

Galacturonate degradation, bacteria, galacturonate => pyruvate + glyceraldehyde-3P (module M00631, complete in this genome):
(1) D-Galacturonate <=> D-Tagaturonate (R01983, EC 5.3.1.12). Catalysed by glucuronate isomerase: Rahaq_3924.
(2) D-Tagaturonate => D-Altronate. D-Altronate + NAD+ <=> D-Tagaturonate + NADH + H+ (R02555, EC 1.1.1.58). Catalysed by tagaturonate reductase: Rahaq_3923.
(3) D-Altronate => 2-Dehydro-3-deoxy-D-gluconate. D-Altronate <=> 2-Dehydro-3-deoxy-D-gluconate + H2O (R01540, EC 4.2.1.7). Catalysed by altronate hydrolase: Rahaq_3922.
(4) 2-Dehydro-3-deoxy-D-gluconate <=> 2-Dehydro-3-deoxy-6-phospho-D-gluconate. Reaction R01541 (Rahaq_0112), as in step 4 of module M00061.
(5) 2-Dehydro-3-deoxy-6-phospho-D-gluconate <=> Pyruvate + D-Glyceraldehyde 3-phosphate. Reaction R05605 (Rahaq_1999, Rahaq_2350), as in step 5 of module M00061.

Further reactions:
* UDP-glucose <=> UDP-glucuronate. UDP-glucose + H2O + 2 NAD+ <=> UDP-glucuronate + 2 NADH + 2 H+ (R00286, EC 1.1.1.22). Catalysed by UDPglucose 6-dehydrogenase: Rahaq_2646.
* D-Xylulose <=> D-Xylulose 5-phosphate. ATP + D-Xylulose <=> ADP + D-Xylulose 5-phosphate (R01639, EC 2.7.1.17). Catalysed by xylulokinase: Rahaq_2580.
* Pectin => Pectate. Pectin + n H2O <=> n Methanol + Pectate (R02362, EC 3.1.1.11). Catalysed by pectinesterase: Rahaq_3106.
* D-Glucose 1-phosphate => UDP-glucose. UTP + D-Glucose 1-phosphate <=> Diphosphate + UDP-glucose (R00289, EC 2.7.7.9). Catalysed by UTP--glucose-1-phosphate uridylyltransferase: Rahaq_1748.
* L-Gulonate <=> D-Fructuronate. L-Gulonate + NAD+ <=> D-Fructuronate + NADH + H+ (R10848, EC 1.1.1.380). Catalysed by L-gulonate 5-dehydrogenase: Rahaq_1072.
* 3-Dehydro-L-gulonate <=> (4R,5S)-4,5,6-Trihydroxy-2,3-dioxohexanoate. 3-Dehydro-L-gulonate + NAD+ <=> (4R,5S)-4,5,6-Trihydroxy-2,3-dioxohexanoate + NADH + H+ (R02637, EC 1.1.1.130). Catalysed by 3-dehydro-L-gulonate 2-dehydrogenase: Rahaq_1074.
* 3-Dehydro-L-gulonate <=> (4R,5S)-4,5,6-Trihydroxy-2,3-dioxohexanoate. 3-Dehydro-L-gulonate + NADP+ <=> (4R,5S)-4,5,6-Trihydroxy-2,3-dioxohexanoate + NADPH + H+ (R02639, EC 1.1.1.130). Catalysed by 3-dehydro-L-gulonate 2-dehydrogenase: Rahaq_1074.
* 3-Dehydro-L-gulonate 6-phosphate => L-Xylulose 5-phosphate. 3-Dehydro-L-gulonate 6-phosphate + H+ <=> L-Xylulose 5-phosphate + CO2 (R07125, EC 4.1.1.85). Catalysed by 3-dehydro-L-gulonate-6-phosphate decarboxylase: Rahaq_0219.
* L-Xylulose <=> L-Xylulose 1-phosphate. ATP + L-Xylulose <=> ADP + L-Xylulose 1-phosphate (R01902, EC 2.7.1.5). Catalysed by rhamnulokinase: Rahaq_3843.
* L-Xylulose 1-phosphate <=> Glycerone phosphate + Glycolaldehyde (R01785, EC 4.1.2.19). Catalysed by rhamnulose-1-phosphate aldolase: Rahaq_3845.
* 2-Dehydro-3-deoxy-D-xylonate <=> Pyruvate. 2-Dehydro-3-deoxy-D-xylonate <=> Pyruvate + Glycolaldehyde (R01782, EC 4.1.2.28). Catalysed by 2-dehydro-3-deoxy-D-pentonate aldolase: Rahaq_2409.
* D-Xylose <=> D-Xylulose (R01432, EC 5.3.1.5). Catalysed by xylose isomerase: Rahaq_0985, Rahaq_2579.
* Pectate => 4-(4-Deoxy-alpha-D-gluc-4-enuronosyl)-D-galacturonate. Pectate <=> 4-(4-Deoxy-alpha-D-gluc-4-enuronosyl)-D-galacturonate + Pectate (R02361, EC 4.2.2.9). Catalysed by pectate disaccharide-lyase: Rahaq_4460.
* 4-(4-Deoxy-alpha-D-gluc-4-enuronosyl)-D-galacturonate => 5-Dehydro-4-deoxy-D-glucuronate. 4-(4-Deoxy-alpha-D-gluc-4-enuronosyl)-D-galacturonate <=> 2 5-Dehydro-4-deoxy-D-glucuronate (R04382, EC 4.2.2.6). Catalysed by oligogalacturonide lyase: Rahaq_4486.
* 5-Dehydro-4-deoxy-D-glucuronate <=> (4S)-4,6-Dihydroxy-2,5-dioxohexanoate (R04383, EC 5.3.1.17). Catalysed by 4-deoxy-L-threo-5-hexosulose-uronate ketol-isomerase: Rahaq_2842.
* Digalacturonate => 4-Deoxy-L-threo-hex-4-enopyranuronate. Digalacturonate <=> 4-Deoxy-L-threo-hex-4-enopyranuronate + D-Galacturonate (R13198, EC 4.2.2.6). Catalysed by oligogalacturonide lyase: Rahaq_4486.
* 4-Deoxy-L-threo-hex-4-enopyranuronate <=> 5-Dehydro-4-deoxy-D-glucuronate (R13196, EC 4.2.99.25). Catalysed by unsaturated pyranuronate lyase: Rahaq_4487.
* 2-Dehydro-3-deoxy-D-gluconate <=> (4S)-4,6-Dihydroxy-2,5-dioxohexanoate. 2-Dehydro-3-deoxy-D-gluconate + NAD+ <=> (4S)-4,6-Dihydroxy-2,5-dioxohexanoate + NADH + H+ (R01542, EC 1.1.1.127). Catalysed by 2-dehydro-3-deoxy-D-gluconate 5-dehydrogenase: Rahaq_2843, Rahaq_4489.
* D-Ribulose 5-phosphate <=> D-Xylulose 5-phosphate (R01529, EC 5.1.3.1). Catalysed by ribulose-phosphate 3-epimerase: Rahaq_0272.
* D-Ribulose <=> D-Ribulose 5-phosphate. ATP + D-Ribulose <=> ADP + D-Ribulose 5-phosphate (R01526, EC 2.7.1.16, 2.7.1.47). Catalysed by L-ribulokinase: Rahaq_2139; D-ribulokinase: Rahaq_1680.
* L-Arabinose <=> L-Ribulose (R01761, EC 5.3.1.4). Catalysed by L-arabinose isomerase: Rahaq_2138.
* L-Ribulose <=> L-Ribulose 5-phosphate. ATP + L-Ribulose <=> ADP + L-Ribulose 5-phosphate (R02439, EC 2.7.1.16). Catalysed by L-ribulokinase: Rahaq_2139.
* L-Ribulose 5-phosphate <=> L-Xylulose 5-phosphate (R03244, EC 5.1.3.22). Catalysed by L-ribulose-5-phosphate 3-epimerase: Rahaq_0220.
* L-Ribulose 5-phosphate <=> D-Xylulose 5-phosphate (R05850, EC 5.1.3.4). Catalysed by L-ribulose-5-phosphate 4-epimerase: Rahaq_0221, Rahaq_2594.

Modules complete in this genome:
* Glucuronate degradation, glucuronate => pyruvate + glyceraldehyde-3P (M00061)
* Galacturonate degradation, bacteria, galacturonate => pyruvate + glyceraldehyde-3P (M00631)
